A KEGG organism pathway
Organism: Bradyrhizobium daqingense (Prokaryotes > Bacteria > Alphaproteobacteria > Bradyrhizobium)
Projected from a reference pathway through KEGG orthologs, so not all of it need apply to this organism.
Only part of this genome's gene assignments is listed here.

Reactions:
  UDP-glucose <=> UDP-glucuronate. UDP-glucose + H2O + 2 NAD+ <=> UDP-glucuronate + 2 NADH + 2 H+ (R00286, EC 1.1.1.22). Catalysed by UDPglucose 6-dehydrogenase: LPJ38_07970.
  D-Xylulose <=> D-Xylulose 5-phosphate. ATP + D-Xylulose <=> ADP + D-Xylulose 5-phosphate (R01639, EC 2.7.1.17). Catalysed by xylulokinase: xylB (LPJ38_01610), xylB (LPJ38_19300).
  Pectin => Pectate. Pectin + n H2O <=> n Methanol + Pectate (R02362, EC 3.1.1.11). Catalysed by pectinesterase: LPJ38_36050.
  D-Mannonate <=> 2-Dehydro-3-deoxy-D-gluconate. D-Mannonate <=> 2-Dehydro-3-deoxy-D-gluconate + H2O (R05606, EC 4.2.1.8). Catalysed by mannonate dehydratase: uxuA (LPJ38_13375).
  D-Xylonate <=> 2-Dehydro-3-deoxy-D-xylonate. D-Xylonate <=> 2-Dehydro-3-deoxy-D-xylonate + H2O (R02429, EC 4.2.1.82). Catalysed by xylonate dehydratase: LPJ38_21690.
  2,5-Dioxopentanoate => 2-Oxoglutarate. 2,5-Dioxopentanoate + NAD+ + H2O <=> 2-Oxoglutarate + NADH + H+ (R11768, EC 1.2.1.-). Catalysed by alpha-ketoglutaric semialdehyde dehydrogenase: LPJ38_31430.
  D-Xylose <=> D-Xylulose (R01432, EC 5.3.1.5). Catalysed by xylose isomerase: xylA (LPJ38_01605).
  D-Ribulose 5-phosphate <=> D-Xylulose 5-phosphate (R01529, EC 5.1.3.1). Catalysed by ribulose-phosphate 3-epimerase: rpe (LPJ38_15715), rpe (LPJ38_30560).
  D-Ribulose <=> D-Ribulose 5-phosphate. ATP + D-Ribulose <=> ADP + D-Ribulose 5-phosphate (R01526, EC 2.7.1.47). Catalysed by D-ribulokinase: LPJ38_19000.
  L-Ribulose 5-phosphate <=> L-Xylulose 5-phosphate (R03244, EC 5.1.3.22). Catalysed by L-ribulose-5-phosphate 3-epimerase: LPJ38_31885.

Name of this pathway: Pentose and glucuronate interconversions - Bradyrhizobium daqingense
KEGG pathway bdg00040
Class: Metabolism > Carbohydrate metabolism
